Streptomycin biosynthesis in unclassified Clostridiales 1 (metagenomic species pangenome msp_1228)
Subsystem of Gut microbiome atlas model msp_1228, a genome-scale metabolic model of unclassified Clostridiales 1 (metagenomic species pangenome msp_1228). It holds 4 reactions.
The model file names no subsystems; reactions are grouped by the subsystem or pathway that their identifiers have in BiGG, VMH, KEGG or MetaCyc, so a group may be only a fragment of its pathway.

- ATP + D-Glucose → ADP + D-glucose-6-phosphate in the cytosol. ATP:D-glucose 6-phosphotransferase (EC 2.7.1.1, 2.7.1.2), no gene assigned.
- H2O + Inositol 3-phosphate → Phosphate + H+ + L-Inositol in the cytosol. 1D-myo-Inositol 3-phosphate phosphahydrolase (EC 3.1.3.25), no gene assigned.
- dTDPglucose → H2O + dTDP-4-oxo-6-deoxy-D-glucose in the cytosol. dTDPglucose 4,6-hydro-lyase (EC 4.2.1.46), no gene assigned.
- dTDP-4-oxo-6-deoxy-D-glucose ⇌ dTDP-4-oxo-L-rhamnose in the cytosol. dTDP-4-dehydro-6-deoxy-D-glucose 3,5-epimerase (EC 5.1.3.13), no gene assigned.